L-kynurenine degradation in Suillus luteus UH-Slu-Lm8-n1

Class: Amino-acid degradation. Proteins placed by automatic annotation (unreviewed entries).

Sub-pathway: L-alanine and anthranilate from L-kynurenine
Step 1 of 1: kynureninase (EC 3.7.1.3). Genes: BNA5 (CY34DRAFT_103595, A0A0D0BIC3)
  3-hydroxy-L-kynurenine + H2O = 3-hydroxyanthranilate + L-alanine + H(+) [RHEA:25143]
  L-kynurenine + H2O = anthranilate + L-alanine + H(+) [RHEA:16813]
